S-adenosyl-L-methionine biosynthesis in Algoriphagus chordae

Class: Amino-acid biosynthesis. Proteins placed by automatic annotation (unreviewed entries).

Sub-pathway: S-adenosyl-L-methionine from L-methionine
Step 1 of 1: methionine adenosyltransferase (EC 2.5.1.6). Genes: metK (LV85_00388, A0A2W7T4U9)
  L-methionine + ATP + H2O = S-adenosyl-L-methionine + phosphate + diphosphate [RHEA:21080]
